Organism: Phyllostachys edulis
Source: MapMan bin assignment (PLAZA 5.0)

Genes assigned to this bin (1):
- PH02Gene39757

MapMan bin: Cell cycle organisation > DNA replication > initiation > MCM8-9 auxiliary complex > component MCM8
Identifier: 13.2.2.2.1
Parent bin: Cell cycle organisation > DNA replication > initiation > MCM8-9 auxiliary complex
